Agmatine biosynthesis in Aquipluma nitroreducens

Class: Amine and polyamine biosynthesis. Proteins placed by automatic annotation (unreviewed entries).

Sub-pathway: agmatine from L-arginine
Step 1 of 1: arginine decarboxylase (EC 4.1.1.19). Genes: speA (AQPE_4725, A0A5K7SG18)
  L-arginine + H(+) = agmatine + CO2 [RHEA:17641]
